Fatty acid beta-oxidation in Parafrankia soli

Class: Lipid metabolism. Proteins placed by automatic annotation (unreviewed entries).

Member: 3-hydroxyacyl-CoA dehydrogenase (EC 1.1.1.35). Genes: BBK14_02800 (A0A1S1QVM1)
  a (3S)-3-hydroxyacyl-CoA + NAD(+) = a 3-oxoacyl-CoA + NADH + H(+) [RHEA:22432]
Other members. Genes: BBK14_05880 (A0A1S1PT10)
